One subsystem of EMBL GEMs Pseudoalteromonas translucida KMM 520, a genome-scale metabolic model of Pseudoalteromonas translucida KMM 520: 3 reactions and 2 genes.
The model file names no subsystems; reactions are grouped by the subsystem or pathway that their identifiers have in BiGG, VMH, KEGG or MetaCyc, so a group may be only a fragment of its pathway.

- NAD+ + R Acetoin => H+ + NADH + Diacetyl in the cytosol. Acetoin dehydrogenase (EC 1.1.1.303), encoded by WP_058372842.1.
- NADP+ + R Acetoin => H+ + NADPH + Diacetyl in the cytosol. Acetoin dehydrogenase, encoded by WP_058372842.1.
- CO2 + H2O <=> H+ + Bicarbonate in the cytosol. HCO3 equilibration reaction (EC 4.2.1.1), encoded by WP_058374299.1 (can also be spontaneous).

Genes: WP_058372842.1, WP_058374299.1

Subsystem: Butanoate metabolism